# Pyruvate metabolism - Providencia vermicola
KEGG pathway pvc00620
Organism: Providencia vermicola (Prokaryotes > Bacteria > Enterobacteria > Providencia)
The steps and any description are KEGG's general ones. This genome's genes are matched to them by orthology.
Class: Metabolism > Carbohydrate metabolism

Pyruvate oxidation, pyruvate => acetyl-CoA (module M00307, complete in this genome):
Step 1: Pyruvate + Thiamin diphosphate => 2-(alpha-Hydroxyethyl)thiamine diphosphate. Pyruvate + Thiamin diphosphate <=> 2-(alpha-Hydroxyethyl)thiamine diphosphate + CO2 (R00014, EC 1.2.4.1). Catalysed by pyruvate dehydrogenase E1 component: aceE (G3341_06090).
Step 2: 2-(alpha-Hydroxyethyl)thiamine diphosphate + Enzyme N6-(lipoyl)lysine <=> [Dihydrolipoyllysine-residue acetyltransferase] S-acetyldihydrolipoyllysine + Thiamin diphosphate (R03270, EC 1.2.4.1). Catalysed by pyruvate dehydrogenase E1 component: aceE.
Step 3: [Dihydrolipoyllysine-residue acetyltransferase] S-acetyldihydrolipoyllysine <=> Acetyl-CoA + Enzyme N6-(dihydrolipoyl)lysine. Acetyl-CoA + Enzyme N6-(dihydrolipoyl)lysine <=> CoA + [Dihydrolipoyllysine-residue acetyltransferase] S-acetyldihydrolipoyllysine (R02569, EC 2.3.1.12). Catalysed by pyruvate dehydrogenase E2 component (dihydrolipoyllysine-residue acetyltransferase): aceF (G3341_06095).
- Alternative to steps 1-3: Pyruvate => Acetyl-CoA. Pyruvate + CoA + NAD+ <=> Acetyl-CoA + CO2 + NADH + H+ (R00209, EC 1.2.1.104). Catalysed by pyruvate dehydrogenase E1 component: aceE; dihydrolipoyl dehydrogenase: lpdA (G3341_06100); pyruvate dehydrogenase E2 component (dihydrolipoyllysine-residue acetyltransferase): aceF.
Step 4: Enzyme N6-(dihydrolipoyl)lysine <=> Enzyme N6-(lipoyl)lysine. Enzyme N6-(dihydrolipoyl)lysine + NAD+ <=> Enzyme N6-(lipoyl)lysine + NADH + H+ (R07618, EC 1.8.1.4). Catalysed by dihydrolipoyl dehydrogenase: lpdA.

Phosphate acetyltransferase-acetate kinase pathway, acetyl-CoA => acetate (module M00579, complete in this genome):
Step 1: Acetyl-CoA <=> Acetyl phosphate. Acetyl-CoA + Orthophosphate <=> CoA + Acetyl phosphate (R00230, EC 2.3.1.8). Catalysed by phosphate acetyltransferase: pta (G3341_08050).
Step 2: Acetyl phosphate <=> Acetate. ATP + Acetate <=> ADP + Acetyl phosphate (R00315, EC 2.7.2.1). Catalysed by acetate kinase: ackA (G3341_08055).

CAM (Crassulacean acid metabolism), dark (module M00168, complete in this genome):
Step 1: Phosphoenolpyruvate + CO2 => Oxaloacetate. Orthophosphate + Oxaloacetate <=> H2O + Phosphoenolpyruvate + CO2 (R00345, EC 4.1.1.31). Catalysed by phosphoenolpyruvate carboxylase: ppc (G3341_18860).
Step 2: Oxaloacetate <=> (S)-Malate. (S)-Malate + NAD+ <=> Oxaloacetate + NADH + H+ (R00342, EC 1.1.1.37). Catalysed by malate dehydrogenase: mdh (G3341_17825).

Further reactions:
- (S)-Malate <=> Pyruvate + CO2. (S)-Malate + NADP+ <=> Pyruvate + CO2 + NADPH + H+ (R00216, EC 1.1.1.40). Catalysed by malate dehydrogenase (oxaloacetate-decarboxylating)(NADP+): maeB (G3341_09475).
- Pyruvate <=> Phosphoenolpyruvate. ATP + Pyruvate + H2O <=> AMP + Phosphoenolpyruvate + Orthophosphate (R00199, EC 2.7.9.2). Catalysed by pyruvate, water dikinase: ppsA (G3341_11845).
- Phosphoenolpyruvate => Pyruvate. ATP + Pyruvate <=> ADP + Phosphoenolpyruvate (R00200, EC 2.7.1.40). Catalysed by pyruvate kinase: pyk (G3341_11000), pykF (G3341_11780).
- Acetyl phosphate => Acetate. Acetyl phosphate + H2O <=> Acetate + Orthophosphate (R00317, EC 3.6.1.7). Catalysed by acylphosphatase: G3341_13940.
- Acetyl-CoA + Formate <=> Pyruvate. Acetyl-CoA + Formate <=> CoA + Pyruvate (R00212, EC 2.3.1.54). Catalysed by formate C-acetyltransferase: pflB (G3341_14255).
- Acetate <=> Acetyl adenylate. ATP + Acetate <=> Diphosphate + Acetyl adenylate (R00316, EC 6.2.1.1). Catalysed by acetyl-CoA synthetase: acs (G3341_00295).
- Acetyl adenylate <=> Acetyl-CoA. Acetyl adenylate + CoA <=> AMP + Acetyl-CoA (R00236, EC 6.2.1.1). Catalysed by acetyl-CoA synthetase: acs.
- Acetyl-CoA => Acetoacetyl-CoA. 2 Acetyl-CoA <=> CoA + Acetoacetyl-CoA (R00238, EC 2.3.1.9). Catalysed by acetyl-CoA C-acetyltransferase: G3341_13540.
- Acetyl-CoA => (S)-Malate. (S)-Malate + CoA <=> Acetyl-CoA + H2O + Glyoxylate (R00472, EC 2.3.3.9). Catalysed by malate synthase: aceB (G3341_01870).
- (S)-Malate <=> Pyruvate. (S)-Malate + NAD+ <=> Pyruvate + CO2 + NADH + H+ (R00214, EC 1.1.1.38). Catalysed by malate dehydrogenase (oxaloacetate-decarboxylating): G3341_14600.
- Pyruvate => Acetate. Pyruvate + Ubiquinone + H2O <=> Acetate + Ubiquinol + CO2 (R03145, EC 1.2.5.1). Catalysed by pyruvate dehydrogenase (quinone): poxB (G3341_01035).
- Acetyl-CoA => Malonyl-CoA. ATP + Acetyl-CoA + HCO3- <=> ADP + Orthophosphate + Malonyl-CoA (R00742, EC 6.4.1.2). Catalysed by acetyl-CoA carboxylase, biotin carboxylase subunit: accC (G3341_16670); acetyl-CoA carboxylase carboxyl transferase subunit alpha: accA (G3341_10650), accA (G3341_15520); acetyl-CoA carboxylase carboxyl transferase subunit beta: accD (G3341_07980); acetyl-CoA carboxylase biotin carboxyl carrier protein: accB (G3341_16665); acetyl-CoA/propionyl-CoA/long-chain acyl-CoA carboxylase, biotin carboxylase, biotin carboxyl carrier protein: G3341_08350.
- Acetyl-CoA => alpha-Isopropylmalate. alpha-Isopropylmalate + CoA <=> Acetyl-CoA + 3-Methyl-2-oxobutanoic acid + H2O (R01213, EC 2.3.3.13). Catalysed by 2-isopropylmalate synthase: leuA (G3341_05910).
- Pyruvate <=> (R)-Lactate. (R)-Lactate + Quinone <=> Pyruvate + Hydroquinone (R11591, EC 1.1.5.12). Catalysed by D-lactate dehydrogenase (quinone): dld (G3341_08855).
- (R)-Lactate <=> Pyruvate. (R)-Lactate + NAD+ <=> Pyruvate + NADH + H+ (R00704, EC 1.1.1.28). Catalysed by D-lactate dehydrogenase (quinone): dld; D-lactate dehydrogenase: G3341_10850.
- Oxaloacetate <=> Phosphoenolpyruvate. ATP + Oxaloacetate <=> ADP + Phosphoenolpyruvate + CO2 (R00341, EC 4.1.1.49). Catalysed by phosphoenolpyruvate carboxykinase (ATP): pckA (G3341_00440).
- Phosphoenolpyruvate => Pyruvate. Nucleoside triphosphate + Pyruvate <=> NDP + Phosphoenolpyruvate (R02320, EC 2.7.1.40). Catalysed by pyruvate kinase: pyk, pykF.
- (S)-Malate <=> Fumarate. (S)-Malate <=> Fumarate + H2O (R01082, EC 4.2.1.2). Catalysed by fumarate hydratase, class I: G3341_17215; fumarate hydratase, class II: fumC (G3341_10145).
- Fumarate => Succinate. Quinone + Succinate <=> Hydroquinone + Fumarate (R02164, EC 1.3.5.1). Catalysed by succinate dehydrogenase flavoprotein subunit: frdA (G3341_16935); succinate dehydrogenase iron-sulfur subunit: G3341_16940; succinate dehydrogenase subunit C: frdC (G3341_16945); succinate dehydrogenase subunit D: frdD (G3341_16950).
- (S)-Malate <=> Oxaloacetate. (S)-Malate + FAD <=> Oxaloacetate + FADH2 (R01257, EC 1.1.5.4). Catalysed by malate dehydrogenase (quinone): mqo (G3341_17910).
- Acetaldehyde <=> Acetyl-CoA. Acetaldehyde + CoA + NAD+ <=> Acetyl-CoA + NADH + H+ (R00228, EC 1.2.1.10). Catalysed by acetaldehyde dehydrogenase / alcohol dehydrogenase: adhE (G3341_09840).
- Ethanol <=> Acetaldehyde. Ethanol + NAD+ <=> Acetaldehyde + NADH + H+ (R00754, EC 1.1.1.1). Catalysed by S-(hydroxymethyl)glutathione dehydrogenase / alcohol dehydrogenase: G3341_10550, G3341_20310; acetaldehyde dehydrogenase / alcohol dehydrogenase: adhE.
- (R)-S-Lactoylglutathione => (R)-Lactate. (R)-S-Lactoylglutathione + H2O <=> Glutathione + (R)-Lactate (R01736, EC 3.1.2.6). Catalysed by hydroxyacylglutathione hydrolase: gloB (G3341_03645), G3341_14075.
- (R)-Lactaldehyde <=> Methylglyoxal. (R)-Lactaldehyde + NAD+ <=> Methylglyoxal + NADH + H+ (R02527, EC 1.1.1.79). Catalysed by glyoxylate/hydroxypyruvate reductase: ghrA (G3341_11160).
- (R)-S-Lactoylglutathione <=> Methylglyoxal. (R)-S-Lactoylglutathione <=> Glutathione + Methylglyoxal (R02530, EC 4.4.1.5). Catalysed by lactoylglutathione lyase: gloA (G3341_11700).

Other genes on the map:
- G3341_10915: fumarylacetoacetate hydrolase family protein [K29029; EC 5.3.2.2]

Compounds on the reference map, across all species:
Pyruvate; Acetyl-CoA; Acetate; Oxaloacetate; Succinate; Formate; Thiamin diphosphate; Phosphoenolpyruvate; Malonyl-CoA; Acetaldehyde; Fumarate; (S)-Malate; (S)-Lactate; Acetyl phosphate; (R)-Lactate; Acetoacetyl-CoA; (S)-Lactaldehyde; Ethanol; Methylglyoxal; (R)-Lactaldehyde; (R)-2-Hydroxybutane-1,2,4-tricarboxylate; (R)-2-Ethylmalate; alpha-Isopropylmalate; Acetylenedicarboxylate; (R)-S-Lactoylglutathione; 2-Hydroxyethylenedicarboxylate; 2-(alpha-Hydroxyethyl)thiamine diphosphate; Acetyl adenylate; 2-Propylmalate; Enzyme N6-(lipoyl)lysine; Enzyme N6-(dihydrolipoyl)lysine; [Dihydrolipoyllysine-residue acetyltransferase] S-acetyldihydrolipoyllysine

Modules complete in this genome:
- Phosphate acetyltransferase-acetate kinase pathway, acetyl-CoA => acetate (M00579)
- CAM (Crassulacean acid metabolism), dark (M00168)
- Pyruvate oxidation, pyruvate => acetyl-CoA (M00307)

Related pathways:
- Glycolysis / Gluconeogenesis; Citrate cycle (TCA cycle); Fatty acid biosynthesis; Alanine, aspartate and glutamate metabolism; Glycine, serine and threonine metabolism; Valine, leucine and isoleucine biosynthesis; Lysine biosynthesis; Glyoxylate and dicarboxylate metabolism; Propanoate metabolism; Butanoate metabolism; Nicotinate and nicotinamide metabolism
